Organism: Rhizobium johnstonii 3841. Proteins placed by automatic annotation (unreviewed entries).

Sub-pathway: succinyl-CoA from propanoyl-CoA
Step 1 of 3: propionyl-CoA carboxylase (EC 6.4.1.3). Genes: pccA (RL2558, Q1MG77)
  propanoyl-CoA + hydrogencarbonate + ATP = (S)-methylmalonyl-CoA + ADP + phosphate + H(+) [RHEA:23720]

Pathway: propanoyl-CoA degradation (metabolic intermediate metabolism) in Rhizobium johnstonii 3841.
